Pathway: Fructose and mannose metabolism - Geovibrio thiophilus
KEGG pathway gtl00051
Organism: Geovibrio thiophilus (Prokaryotes > Bacteria > Deferribacterota > Geovibrio)
Derived from the reference map by orthology, which does not show that the pathway is active here.
Class: Metabolism > Carbohydrate metabolism

## GDP-L-Fuc biosynthesis, GDP-Man => GDP-L-Fuc (module M01016, complete in this genome)
(1) GDP-mannose => GDP-4-dehydro-6-deoxy-D-mannose. GDP-mannose <=> GDP-4-dehydro-6-deoxy-D-mannose + H2O (R00888, EC 4.2.1.47). Catalysed by GDPmannose 4,6-dehydratase: gmd (EP073_12505).
(2) GDP-4-dehydro-6-deoxy-D-mannose => GDP-L-fucose. GDP-L-fucose + NADP+ <=> GDP-4-dehydro-6-deoxy-D-mannose + NADPH + H+ (R05692, EC 1.1.1.271). Catalysed by GDP-L-fucose synthase: EP073_12500.

## GDP-Man biosynthesis, Man => GDP-Man (module M01015, partly present)
(1) D-Mannose => D-Mannose 6-phosphate. Reaction R01326. No gene is listed for this step.
(2) D-Mannose 6-phosphate <=> D-Mannose 1-phosphate (R01818, EC 5.4.2.8). Catalysed by phosphomannomutase / phosphoglucomutase: EP073_10030; mannose-1-phosphate guanylyltransferase / phosphomannomutase: EP073_13470.
(3) D-Mannose 1-phosphate => GDP-mannose. GTP + D-Mannose 1-phosphate <=> Diphosphate + GDP-mannose (R00885, EC 2.7.7.13). Catalysed by mannose-1-phosphate guanylyltransferase: EP073_12445; mannose-1-phosphate guanylyltransferase / phosphomannomutase: EP073_13470.

## Further reactions
  D-Fructose 6-phosphate => D-Fructose 1,6-bisphosphate. ATP + D-Fructose 6-phosphate <=> ADP + D-Fructose 1,6-bisphosphate (R00756, EC 2.7.1.11). Catalysed by 6-phosphofructokinase 1: pfkA (EP073_07245).
  D-Fructose 1,6-bisphosphate => D-Fructose 6-phosphate. D-Fructose 1,6-bisphosphate + H2O <=> D-Fructose 6-phosphate + Orthophosphate (R00762, EC 3.1.3.11). Catalysed by fructose-1,6-bisphosphatase I: EP073_07405.
  D-Fructose 1,6-bisphosphate <=> D-Glyceraldehyde 3-phosphate. D-Fructose 1,6-bisphosphate <=> Glycerone phosphate + D-Glyceraldehyde 3-phosphate (R01068, EC 4.1.2.13). Catalysed by fructose-bisphosphate aldolase, class II: EP073_00820.
  D-Glyceraldehyde 3-phosphate <=> Glycerone phosphate (R01015, EC 5.3.1.1). Catalysed by triosephosphate isomerase (TIM): EP073_13000.
  D-Fructose 1-phosphate <=> Glycerone phosphate + D-Glyceraldehyde (R02568, EC 4.1.2.13). Catalysed by fructose-bisphosphate aldolase, class II: EP073_00820.
  D-Mannose => D-Mannose 6-phosphate. Protein N(pi)-phospho-L-histidine + D-Mannose <=> Protein histidine + D-Mannose 6-phosphate (R02630, EC 2.7.1.191). Catalysed by mannose PTS system EIIA component: EP073_06420; mannose PTS system EIIAB component: EP073_06425; mannose PTS system EIIC component: EP073_06430.
  L-Fuculose 1-phosphate => (S)-Lactaldehyde + Glycerone phosphate. L-Fuculose 1-phosphate <=> Glycerone phosphate + (S)-Lactaldehyde (R02262, EC 4.1.2.17). Catalysed by L-fuculose-phosphate aldolase: EP073_05145.
  D-Allose 6-phosphate <=> D-Allulose 6-phosphate (R09030, EC 5.3.1.6). Catalysed by ribose 5-phosphate isomerase B: rpiB (EP073_09320).

## Modules complete in this genome
  GDP-L-Fuc biosynthesis, GDP-Man => GDP-L-Fuc (M01016)
